Integrated stress response (ISR) signaling pathway - Aquirufa nivalisilvae
KEGG pathway psez04156
Organism: Aquirufa nivalisilvae (Prokaryotes > Bacteria > Bacteroidota > Aquirufa)
Genes are placed on KEGG's reference pathway by orthology. The organism may not use every step.
Class: Cellular Processes > Cell growth and death

Genes:
HME7025_01838: Chaperone protein htpG [K04079]
HME7025_01298: tRNA-Met [K14230]
HME7025_01595: tRNA-Met [K14230]
HME7025_02313: tRNA-Met [K14230]
HME7025_01476: Chaperone protein DnaK [K04043]
HME7025_01380: 60 kDa chaperonin [K04077; EC 5.6.1.7]
